Fatty acids biosynthesis in Zhaonella formicivorans K32

Genome GCF_004353525.1 (Clostridia); 12 of 15 orthologous groups present.

- AccA, Acetyl-CoA carboxylase alpha subunit (COG0825; EC 6.4.1.2): EYS13_RS02155 (WP_227765502.1, 312 aa)
  hydrogencarbonate + acetyl-CoA + ATP = malonyl-CoA + ADP + phosphate + H(+)
- AccB, Biotin carboxyl carrier protein (COG0511): EYS13_RS03540 (WP_227765991.1, 634 aa)
- AccD, Acetyl-CoA carboxylase beta subunit (COG0777; EC 6.4.1.2): EYS13_RS02150 (WP_227765499.1, 274 aa)
  hydrogencarbonate + acetyl-CoA + ATP = malonyl-CoA + ADP + phosphate + H(+)
- FabD, Malonyl CoA-acyl carrier protein transacylase (COG0331; EC 2.3.1.39): EYS13_RS05510 (WP_227766720.1, 314 aa)
  holo-[ACP] + malonyl-CoA = malonyl-[ACP] + CoA
- FabH, 3-oxoacyl-[acyl-carrier-protein] synthase III (COG0332; EC 2.3.1.41;EC 2.3.1.180): EYS13_RS05520 (WP_227766724.1, 332 aa), EYS13_RS09215 (WP_227761966.1, 512 aa), EYS13_RS09315 (WP_227761991.1, 512 aa)
  a fatty acyl-[ACP] + malonyl-[ACP] + H(+) = a 3-oxoacyl-[ACP] + holo-[ACP] + CO2; malonyl-[ACP] + acetyl-CoA + H(+) = 3-oxobutanoyl-[ACP] + CO2 + CoA
- FabG, 3-oxoacyl-[acyl-carrier-protein] reductase (COG1028; EC 1.1.1.100): EYS13_RS01270 (WP_277998233.1, 88 aa), EYS13_RS05505 (WP_277998260.1, 252 aa), EYS13_RS10275 (WP_227762262.1, 246 aa)
  a (3R)-hydroxyacyl-[ACP] + NADP(+) = a 3-oxoacyl-[ACP] + NADPH + H(+)
- FabA, 3-hydroxymyristoyl/3-hydroxydecanoyl-[acyl carrier protein] dehydratase (COG0764; EC 4.2.1.59): EYS13_RS10745 (WP_227762387.1, 141 aa)
  a (3R)-hydroxyacyl-[ACP] = a (2E)-enoyl-[ACP] + H2O
- FabB, 3-oxoacyl-[acyl-carrier-protein] synthase (COG0304; EC 2.3.1.41): EYS13_RS05490 (WP_277998259.1, 415 aa)
  a fatty acyl-[ACP] + malonyl-[ACP] + H(+) = a 3-oxoacyl-[ACP] + holo-[ACP] + CO2
- PaaJ, Acetyl-CoA acetyltransferase (COG0183; EC 2.3.1.9): EYS13_RS01935 (WP_227765418.1, 392 aa), EYS13_RS10265 (WP_227762260.1, 392 aa), EYS13_RS10290 (WP_227762267.1, 393 aa)
  2 acetyl-CoA = acetoacetyl-CoA + CoA
- FadB, 3-hydroxyacyl-CoA dehydrogenase (COG1250; EC 1.1.1.35): EYS13_RS01940 (WP_277998238.1, 281 aa), EYS13_RS09685 (WP_227762109.1, 317 aa), EYS13_RS10280 (WP_227762264.1, 289 aa)
  a (3S)-3-hydroxyacyl-CoA + NAD(+) = a 3-oxoacyl-CoA + NADH + H(+)
- CaiD, Enoyl-CoA hydratase/carnithine racemase (COG1024; EC 4.2.1.17;EC 4.2.1.149): EYS13_RS01930 (WP_227765416.1, 258 aa), EYS13_RS10270 (WP_227762261.1, 257 aa)
  (1) a 4-saturated-(3S)-3-hydroxyacyl-CoA = a (3E)-enoyl-CoA + H2O. (2) a (3S)-3-hydroxyacyl-CoA = a (2E)-enoyl-CoA + H2O; (R)-carnitinyl-CoA = crotonobetainyl-CoA + H2O
- AcpP, Acyl carrier protein (COG0236): EYS13_RS05500 (WP_227766716.1, 77 aa)
Not found in this genome: AccC (COG0439), FabI (COG0623), CaiA (COG1960)
